Organism: Parvularcula dongshanensis. Proteins placed by automatic annotation (unreviewed entries).

Member: 3-deoxy-8-phosphooctulonate synthase (EC 2.5.1.55). Genes: kdsA (GGQ59_001667, A0A840I478)
  D-arabinose 5-phosphate + phosphoenolpyruvate + H2O = 3-deoxy-alpha-D-manno-2-octulosonate-8-phosphate + phosphate [RHEA:14053]

Pathway: lipopolysaccharide biosynthesis (bacterial outer membrane biogenesis) in Parvularcula dongshanensis.
